IMP biosynthesis via de novo pathway in Novosphingobium chloroacetimidivorans

Class: Purine metabolism. Proteins placed by automatic annotation (unreviewed entries).

Sub-pathway: IMP from 5-formamido-1-(5-phospho-D-ribosyl)imidazole-4-carboxamide
Step 1 of 1: IMP cyclohydrolase (EC 3.5.4.10); phosphoribosylaminoimidazolecarboxamide formyltransferase (EC 2.1.2.3). Genes: purH (HNO88_001225, A0A7W7K8K0)
  IMP + H2O = 5-formamido-1-(5-phospho-D-ribosyl)imidazole-4-carboxamide [RHEA:18445]
  (6R)-10-formyltetrahydrofolate + 5-amino-1-(5-phospho-beta-D-ribosyl)imidazole-4-carboxamide = 5-formamido-1-(5-phospho-D-ribosyl)imidazole-4-carboxamide + (6S)-5,6,7,8-tetrahydrofolate [RHEA:22192]

Sub-pathway: N(1)-(5-phospho-D-ribosyl)glycinamide from 5-phospho-alpha-D-ribose 1-diphosphate
Step 1 of 2: amidophosphoribosyltransferase (EC 2.4.2.14). Genes: purF (HNO88_003105, A0A7W7KCX4)
  5-phospho-beta-D-ribosylamine + L-glutamate + diphosphate = 5-phospho-alpha-D-ribose 1-diphosphate + L-glutamine + H2O [RHEA:14905]
Step 2 of 2: phosphoribosylamine--glycine ligase (EC 6.3.4.13). Genes: purD (HNO88_001317, A0A7W7K9H8)
  5-phospho-beta-D-ribosylamine + glycine + ATP = N(1)-(5-phospho-beta-D-ribosyl)glycinamide + ADP + phosphate + H(+) [RHEA:17453]

Sub-pathway: N(2)-formyl-N(1)-(5-phospho-D-ribosyl)glycinamide from N(1)-(5-phospho-D-ribosyl)glycinamide (10-formyl THF route)
Step 1 of 1: phosphoribosylglycinamide formyltransferase 1 (EC 2.1.2.2). Genes: purN (HNO88_000251, A0A7W7NV60)
  N(1)-(5-phospho-beta-D-ribosyl)glycinamide + (6R)-10-formyltetrahydrofolate = N(2)-formyl-N(1)-(5-phospho-beta-D-ribosyl)glycinamide + (6S)-5,6,7,8-tetrahydrofolate + H(+) [RHEA:15053]

Sub-pathway: 5-amino-1-(5-phospho-D-ribosyl)imidazole from N(2)-formyl-N(1)-(5-phospho-D-ribosyl)glycinamide
Step 1 of 2: phosphoribosylformylglycinamidine synthase (EC 6.3.5.3). Genes: purS (HNO88_000243, A0A7W7K6A0), purL (HNO88_003818, A0A7W7KDH2)
  N(2)-formyl-N(1)-(5-phospho-beta-D-ribosyl)glycinamide + L-glutamine + ATP + H2O = 2-formamido-N(1)-(5-O-phospho-beta-D-ribosyl)acetamidine + L-glutamate + ADP + phosphate + H(+) [RHEA:17129]
Step 1 of 2: phosphoribosylformylglycinamidine synthase (EC 6.3.5.3); glutaminase (EC 3.5.1.2). Genes: purQ (HNO88_000242, A0A7W7K641)
  N(2)-formyl-N(1)-(5-phospho-beta-D-ribosyl)glycinamide + L-glutamine + ATP + H2O = 2-formamido-N(1)-(5-O-phospho-beta-D-ribosyl)acetamidine + L-glutamate + ADP + phosphate + H(+) [RHEA:17129]
  L-glutamine + H2O = L-glutamate + NH4(+) [RHEA:15889]
Step 2 of 2: phosphoribosylformylglycinamidine cyclo-ligase (EC 6.3.3.1). Genes: purM (HNO88_000249, A0A7W7K638)
  2-formamido-N(1)-(5-O-phospho-beta-D-ribosyl)acetamidine + ATP = 5-amino-1-(5-phospho-beta-D-ribosyl)imidazole + ADP + phosphate + H(+) [RHEA:23032]

Sub-pathway: 5-amino-1-(5-phospho-D-ribosyl)imidazole-4-carboxylate from 5-amino-1-(5-phospho-D-ribosyl)imidazole (N5-CAIR route)
Step 1 of 2: 5-(carboxyamino)imidazole ribonucleotide synthase (EC 6.3.4.18). Genes: purK (HNO88_001252, A0A7W7K9A5)
  5-amino-1-(5-phospho-beta-D-ribosyl)imidazole + hydrogencarbonate + ATP = 5-carboxyamino-1-(5-phospho-D-ribosyl)imidazole + ADP + phosphate + 2 H(+) [RHEA:19317]
Step 2 of 2: 5-(carboxyamino)imidazole ribonucleotide mutase (EC 5.4.99.18). Genes: purE (HNO88_001253, A0A7W7K800)
  5-carboxyamino-1-(5-phospho-D-ribosyl)imidazole + H(+) = 5-amino-1-(5-phospho-D-ribosyl)imidazole-4-carboxylate [RHEA:13193]

Sub-pathway: 5-amino-1-(5-phospho-D-ribosyl)imidazole-4-carboxamide from 5-amino-1-(5-phospho-D-ribosyl)imidazole-4-carboxylate
Step 1 of 2: phosphoribosylaminoimidazolesuccinocarboxamide synthase (EC 6.3.2.6). Genes: purC (HNO88_000233, A0A7W7K6S9)
  5-amino-1-(5-phospho-D-ribosyl)imidazole-4-carboxylate + L-aspartate + ATP = (2S)-2-[5-amino-1-(5-phospho-beta-D-ribosyl)imidazole-4-carboxamido]succinate + ADP + phosphate + 2 H(+) [RHEA:22628]
Step 2 of 2: adenylosuccinate lyase (EC 4.3.2.2). Genes: HNO88_000176 (A0A7W7NV33)
  (2S)-2-[5-amino-1-(5-phospho-beta-D-ribosyl)imidazole-4-carboxamido]succinate = 5-amino-1-(5-phospho-beta-D-ribosyl)imidazole-4-carboxamide + fumarate [RHEA:23920]
  N(6)-(1,2-dicarboxyethyl)-AMP = fumarate + AMP [RHEA:16853]

Sub-pathway: formate from 10-formyl-5,6,7,8-tetrahydrofolate
Step 1 of 1: formyltetrahydrofolate deformylase (EC 3.5.1.10). Genes: purU (HNO88_002673, A0A7W7KBR1)
  (6R)-10-formyltetrahydrofolate + H2O = (6S)-5,6,7,8-tetrahydrofolate + formate + H(+) [RHEA:19833]
